# Protein biosynthesis > ribosome biogenesis > large ribosomal subunit (LSU) > LSU proteome > component RPL26

Organism: Citrus clementina
Source: MapMan bin assignment (PLAZA 5.0)

Genes assigned to this bin (1):
- LOC18037082 (60S ribosomal protein L26-1)

Identifier: 17.1.2.1.26
Parent bin: Protein biosynthesis > ribosome biogenesis > large ribosomal subunit (LSU) > LSU proteome
